A KEGG organism pathway
Organism: Laceyella sacchari (Prokaryotes > Bacteria > Bacilli > Laceyella)
The steps and any description are KEGG's general ones. This genome's genes are matched to them by orthology.

[Reaction sequence 1 (genes listed for only part of it)]
1. Phenylacetic acid => Phenylacetyl-CoA. ATP + Phenylacetic acid + CoA <=> AMP + Diphosphate + Phenylacetyl-CoA (R02539, EC 6.2.1.30). Catalysed by phenylacetate-CoA ligase: C1X05_03505.
2. Phenylacetyl-CoA => 2-(1,2-Epoxy-1,2-dihydrophenyl)acetyl-CoA. Phenylacetyl-CoA + Oxygen + NADPH + H+ <=> 2-(1,2-Epoxy-1,2-dihydrophenyl)acetyl-CoA + H2O + NADP+ (R09838, EC 1.14.13.149). Catalysed by ring-1,2-phenylacetyl-CoA epoxidase subunit PaaA: C1X05_03485; ring-1,2-phenylacetyl-CoA epoxidase subunit PaaB: C1X05_03490; ring-1,2-phenylacetyl-CoA epoxidase subunit PaaC: paaI (C1X05_03495); ring-1,2-phenylacetyl-CoA epoxidase subunit PaaD: paaJ (C1X05_03500).
3. 2-(1,2-Epoxy-1,2-dihydrophenyl)acetyl-CoA <=> 2-Oxepin-2(3H)-ylideneacetyl-CoA (R09837, EC 5.3.3.18). Catalysed by 2-(1,2-epoxy-1,2-dihydrophenyl)acetyl-CoA isomerase: C1X05_13655.
4. 2-Oxepin-2(3H)-ylideneacetyl-CoA => 3-Oxo-5,6-dehydrosuberyl-CoA semialdehyde. Reaction R09836. No gene is listed for this step.
5. 3-Oxo-5,6-dehydrosuberyl-CoA semialdehyde => 3-Oxo-5,6-dehydrosuberyl-CoA. Reaction R09820. No gene is listed for this step.
6. 3-Oxo-5,6-dehydrosuberyl-CoA => 5-Carboxy-2-pentenoyl-CoA. 3-Oxo-5,6-dehydrosuberyl-CoA + CoA <=> 5-Carboxy-2-pentenoyl-CoA + Acetyl-CoA (R09839, EC 2.3.1.223). Catalysed by 2-(1,2-epoxy-1,2-dihydrophenyl)acetyl-CoA isomerase: C1X05_13655.
7. 5-Carboxy-2-pentenoyl-CoA => (3S)-3-Hydroxyadipyl-CoA. 5-Carboxy-2-pentenoyl-CoA + H2O <=> (3S)-3-Hydroxyadipyl-CoA (R06942, EC 4.2.1.17). Catalysed by enoyl-CoA hydratase: C1X05_13660.
8. (3S)-3-Hydroxyadipyl-CoA => 3-Oxoadipyl-CoA. (3S)-3-Hydroxyadipyl-CoA + NAD+ <=> 3-Oxoadipyl-CoA + NADH + H+ (R06941, EC 1.1.1.157). Catalysed by 3-hydroxybutyryl-CoA dehydrogenase: C1X05_16365, C1X05_08370, C1X05_03515, C1X05_03520.
9. 3-Oxoadipyl-CoA => Succinyl-CoA. Reaction R00829. No gene is listed for this step.

[Further reactions]
  Phenylacetyl-CoA => Phenylacetic acid. Phenylacetyl-CoA + H2O <=> Phenylacetic acid + CoA (R09840, EC 3.1.2.-). Catalysed by acyl-CoA thioesterase: C1X05_13040.
  Phenylpyruvate <=> L-Phenylalanine. L-Phenylalanine + 2-Oxoglutarate <=> Phenylpyruvate + L-Glutamate (R00694, EC 2.6.1.1, 2.6.1.9). Catalysed by aspartate aminotransferase: C1X05_08380; histidinol-phosphate aminotransferase: C1X05_07545; aspartate aminotransferase: C1X05_05920.
  Phenylpyruvate => 2-Hydroxyphenylacetate. Phenylpyruvate + Oxygen <=> 2-Hydroxyphenylacetate + CO2 (R01372, EC 1.13.11.27). Catalysed by 4-hydroxyphenylpyruvate dioxygenase: hppD (C1X05_11870).
  D-Phenylalanine <=> Phenylpyruvate. D-Phenylalanine + 2-Oxoglutarate <=> Phenylpyruvate + D-Glutamate (R01582, EC 2.6.1.21). Catalysed by D-alanine transaminase: dat (C1X05_06465).
  L-Phenylalanine <=> Phenylpyruvate. L-Phenylalanine + H2O + NAD+ <=> Phenylpyruvate + Ammonia + NADH + H+ (R00688, EC 1.4.1.20). Catalysed by phenylalanine dehydrogenase: C1X05_13650.
  Phenethylamine <=> Phenylacetaldehyde. Phenethylamine + Oxygen + H2O <=> Phenylacetaldehyde + Ammonia + Hydrogen peroxide (R02613, EC 1.4.3.4). Catalysed by monoamine oxidase: C1X05_05025.
  L-Phenylalanine => L-Tyrosine. Tetrahydrobiopterin + L-Phenylalanine + Oxygen <=> Dihydrobiopterin + L-Tyrosine + H2O (R01795, EC 1.14.16.1). Catalysed by phenylalanine-4-hydroxylase: C1X05_12350.

The pathway described above: Phenylalanine metabolism - Laceyella sacchari
KEGG pathway lfb00360
Class: Metabolism > Amino acid metabolism
